Organism: Zea mays CML277
Source: MaizeGDB_E2P2_CML277 E2P2 pathway table (computationally predicted pathway/genome database)

Reactions in order:
1. H2O + β-D-fructose 2,6-bisphosphate => phosphate + β-D-fructofuranose 6-phosphate (EC 3.1.3.46)
   enzyme: fructose-2,6-bisphosphate 2-phosphatase, encoded by Zm00024ab014100
   follows step 2
2. β-D-fructofuranose 6-phosphate + ATP => H+ + β-D-fructose 2,6-bisphosphate + ADP (EC 2.7.1.105)
   enzyme: 6-phosphofructo-2-kinase, encoded by Zm00024ab014100, Zm00024ab081230, Zm00024ab170850, Zm00024ab284130, Zm00024ab287370

Genes (5): Zm00024ab014100, Zm00024ab081230, Zm00024ab170850, Zm00024ab284130, Zm00024ab287370

The pathway described above is: fructose 2,6-bisphosphate biosynthesis

Identifier: PWY66-423
Pathway class: Metabolic Regulator Biosynthesis
Evidence in the reference record: computational

Summary (from the reference record of this pathway):
General Background Fructose-2,6-bisphosphate is a potent allosteric regulator with dual simultaneous functions. It is an activator of phosphofructokinase and an inhibitor of fructose-1,6-bisphosphatase, the key rate-limiting enzymes of glycolysis and gluconeogenesis, respectively [PMID 1657152, 8393580, 7574501]. In plants β-D-fructose 2,6-bisphosphate is a key regulator of primary carbohydrate metabolism in photosynthetic tissues [PMID 10899575]. An increased concentration of intracellular β-D-fructose 2,6-bisphosphate increases glycolytic flux, while at low concentrations of the metabolite, there is a net increase in gluconeogenic flux [PMID 12379646]. The metabolic role of β-D-fructose 2,6-bisphosphate has great potential for therapeutic intervention in type II diabetes [PMID 11165514]. About this Pathway Mammals and plants have bifunctional 6-phosphofructo-2-kinase/fructose-2,6-bisphosphatases (PFK/FBPases) that catalyze both the synthesis and degradation of β-D-fructose 2,6-bisphosphate due to two independent catalytic domains in a single polypeptide chain. The kinase domain is localized within the amino-terminal part of the enzyme, and the bisphosphatase domain is in the carboxy-terminal region [PMID 16839880].TIGAR, a novel p53-inducible protein, only catalyzes the dephosphorylation of β-D-fructose 2,6-bisphosphate. In fungi two different enzymes catalyze the two functions. It has been suggested that the primary role of the enzyme is protection against oxidative stress [PMID 16839880]. It increases flux through gluconeogenesis, which increases the isomerization of β-D-fructofuranose 6-phosphate to D-glucopyranose 6-phosphate. The latter metabolite is diverted into the pentose phosphate pathway resulting in the generation of NADPH required for glutathione-peroxide redox reactions and glutathione-glutaredoxin redox reactions and production of glutathione, an important anti-oxidant.
